EMBL GEMs Helicobacter pametensis ATCC 51478: Folate biosynthesis
Organism: Helicobacter pametensis ATCC 51478
3 reactions and 2 genes.
The model file names no subsystems; reactions are grouped by the subsystem or pathway that their identifiers have in BiGG, VMH, KEGG or MetaCyc, so a group may be only a fragment of its pathway.

1. Dihydroneopterin aldolase (DHNPA_1)
   Dihydroneopterin → Glycolaldehyde + 2 Amino 4 hydroxy 6 hydroxymethyl 7 8 dihydropteridine  (cytosol)

2. Dihydropteroate synthase (DHPS)
   4-Aminobenzoate + 2 Amino 4 hydroxy 6 hydroxymethyl 7 8 dihydropteridine → Dihydropteroate + H2O  (cytosol)
   Genes: WP_027327761.1

3. PABB, EC 2.6.1.85
   Chorismate + Ammonium → 4-amino-4-deoxychorismate + H2O  (cytosol)
   Genes: WP_034583802.1